Ctnnd2
Organism: Mus musculus (translated from human by orthology)
Evidence: text mining, prediction, high-throughput screens or automatic expansion of pathway diagrams; not curated as such by hand
Identifier: A0A2I3BQV6

Text-mined or predicted regulation:
1. Mapk8 acts on Ctnnd2 [NetworKIN; PMID 17570479]
2. Prkcb (Protein kinase C beta type) acts on Ctnnd2 [NetworKIN; PMID 17570479]
3. Rps6ka3 (Ribosomal protein S6 kinase alpha-3) acts on Ctnnd2 [NetworKIN; PMID 17570479]
4. Ar (Androgen receptor) induces transcription of Ctnnd2 [ExTRI, ReMap, DoRothEA confidence D; PMID 22261283]
5. Spi1 (Transcription factor PU.1) induces transcription of Ctnnd2 [ExTRI; PMID 21106062]
6. Transcription factors without a cited paper, each regulates transcription of Ctnnd2: Ahr, Arnt, Bmal1, Brf2, Clock, Erg, Esrra, Foxa2, Foxp1, Gabpa, Gata6, Gtf2b, Hif1a, Hoxa9, Lef1, Mafb, Mafg, Mafk, Mbd2, Meis1, Nanog, Ncoa1, Ncoa2, Ncoa3, Nme2, Nr2f2, Nr3c1, Onecut1, Pax8, Pdx1, Pou5f1, Relb, Six2, Sox11, Terf2, Zfp217, Znf143 [ReMap, DoRothEA confidence D]; Cebpa, Egr1, Ets1, Fos, Gata2, Hnf4a, Prdm14, Stat1, Tal1, Tp53 [PAZAR, DoRothEA confidence D]; Ctcf, Foxa1, Gata3, Mitf, Runx1, Tfap2c [PAZAR, ReMap, DoRothEA confidence B]; Irf4, Pou4f2 [JASPAR, ReMap, DoRothEA confidence C]; Maff, Pou2f1 [HOCOMOCO, ReMap, DoRothEA confidence C]; Sox2 [ARACNe-GTEx, PAZAR, ReMap, DoRothEA confidence B]